Organism: Arabidopsis halleri
Source: PlantRegMap
Method: promoter motif matches that lie in conserved elements or pass the FunTFBS conservation filter

Targets with a functional binding site (FunTFBS) (29):
Araha.0138s0004, Araha.0971s0020, Araha.10522s0002, Araha.10572s0011, Araha.1196s0002, Araha.12369s0003, Araha.12369s0004, Araha.1373s0005, Araha.14227s0008, Araha.16377s0002, Araha.16400s0002, Araha.16400s0003, Araha.17454s0008, Araha.2177s0007, Araha.25299s0004, Araha.27935s0001, Araha.29284s0010, Araha.30828s0003, Araha.3152s0009, Araha.36297s0002, Araha.42090s0002, Araha.45389s0002, Araha.4629s0011, Araha.4629s0012, Araha.5052s0006,
Araha.5144s0006, Araha.5907s0002, Araha.6098s0004, Araha.6556s0006

Targets with a motif in a conserved element (85):
Araha.6997s0006, Araha.2549s0015, Araha.16829s0005, Araha.33986s0004, Araha.7212s0006, Araha.4196s0003, Araha.0550s0030, Araha.7206s0009, Araha.5385s0001, Araha.3539s0003, Araha.27768s0004, Araha.7942s0004, Araha.12231s0004, Araha.25255s0002, Araha.13104s0003, Araha.27592s0002, Araha.10584s0008, Araha.8705s0003, Araha.0403s0005, Araha.2822s0009, Araha.0098s0007, Araha.42090s0004, Araha.41052s0003, Araha.32640s0004, Araha.14754s0006,
Araha.0173s0012, Araha.15805s0002, Araha.24237s0008, Araha.39620s0005, Araha.14819s0006, Araha.8678s0011, Araha.12817s0001, Araha.1071s0002, Araha.4027s0007, Araha.7720s0002, Araha.5970s0009, Araha.3034s0010, Araha.15719s0008, Araha.2214s0016, Araha.2321s0001, Araha.27603s0004, Araha.6900s0012, Araha.30828s0006, Araha.29752s0002, Araha.3034s0018, Araha.5510s0002, Araha.8824s0001, Araha.0299s0014, Araha.1906s0005, Araha.2933s0002,
Araha.0028s0010, Araha.5318s0010, Araha.3669s0001, Araha.3034s0031, Araha.4051s0001, Araha.2604s0001, Araha.7208s0004, Araha.25062s0002, Araha.21283s0002, Araha.2119s0003, Araha.3034s0009, Araha.44658s0001, Araha.0398s0005, Araha.37687s0003, Araha.5580s0004, Araha.10586s0005, Araha.1071s0003, Araha.6997s0007, Araha.3284s0001, Araha.2117s0003, Araha.0550s0028, Araha.28134s0006, Araha.1159s0004, Araha.30365s0004, Araha.2687s0008,
Araha.41812s0001, Araha.4736s0006, Araha.1658s0007, Araha.14819s0005, Araha.19277s0002, Araha.0299s0013, Araha.32425s0003, Araha.4531s0012, Araha.6003s0004, Araha.0070s0002

Regulon: Araha.0937s0001 targets
